phaeogem Chrysoparadoxa australica: L-homoserine biosynthesis
Organism: Chrysoparadoxa australica
3 reactions and 12 genes.

- L-aspartate 4-semialdehyde + phosphate + NADP+ ⇌ L-aspartyl-4-phosphate + NADPH + H+ in the cytosol. L-Aspartate-4-semialdehyde:NADP+ oxidoreductase (phosphorylating), encoded by (C_australica_Contig_10370_1_1) or (C_australica_Contig_2970_1_1) or (C_australica_Contig_31_13_5).
- L-aspartate + ATP → L-aspartyl-4-phosphate + ADP in the cytosol. ATP:L-aspartate 4-phosphotransferase, encoded by (C_australica_Contig_1418_1_1) or (C_australica_Contig_1270_2_2) or (C_australica_Contig_21596_1_1) or (C_australica_Contig_1794_1_2) or (C_australica_Contig_8178_1_1).
- L-aspartate 4-semialdehyde + NAD(P)H + H+ → L-homoserine + NAD(P)+ in the cytosol. L-Homoserine:NAD+ oxidoreductase, encoded by (C_australica_Contig_3936_1_1) or (C_australica_Contig_19152_1_1) or (C_australica_Contig_1270_2_2) or (C_australica_Contig_8785_1_1) or (C_australica_Contig_468_17_10).

Genes: C_australica_Contig_10370_1_1, C_australica_Contig_2970_1_1, C_australica_Contig_31_13_5, C_australica_Contig_1418_1_1, C_australica_Contig_1270_2_2, C_australica_Contig_21596_1_1, C_australica_Contig_1794_1_2, C_australica_Contig_8178_1_1, C_australica_Contig_3936_1_1, C_australica_Contig_19152_1_1, C_australica_Contig_8785_1_1, C_australica_Contig_468_17_10